Tyrosine, Tryptophan, and Phenylalanine Metabolism in Arcobacter thereius LMG 24486
Subsystem of EMBL GEMs Arcobacter thereius LMG 24486, a genome-scale metabolic model of Arcobacter thereius LMG 24486. It holds 20 reactions and 24 genes.
The model file names no subsystems; reactions are grouped by the subsystem or pathway that their identifiers have in BiGG, VMH, KEGG or MetaCyc, so a group may be only a fragment of its pathway.

1. 3-deoxy-D-arabino-heptulosonate 7-phosphate synthetase (DDPA), EC 2.5.1.54
   D-Erythrose 4-phosphate + H2O + Phosphoenolpyruvate -> 2-Dehydro-3-deoxy-D-arabino-heptonate 7-phosphate + Phosphate  (cytosol)
   Genes: WP_066182595.1

2. 3-dehydroquinate synthase (DHQS), EC 4.2.3.4
   2-Dehydro-3-deoxy-D-arabino-heptonate 7-phosphate -> 3-Dehydroquinate + Phosphate  (cytosol)
   Genes: WP_066390464.1

3. 3-dehydroquinate dehydratase, irreversible (DHQTi), EC 4.2.1.10
   3-Dehydroquinate -> 3-Dehydroshikimate + H2O  (cytosol)
   Genes: WP_066182981.1

4. Shikimate dehydrogenase (SHK3Dr), EC 1.1.1.282
   3-Dehydroshikimate + H+ + NADPH <-> NADP+ + Shikimate  (cytosol)
   Genes: WP_066390427.1

5. Shikimate kinase (SHKK), EC 2.7.1.71
   ATP + Shikimate -> ADP + H+ + Shikimate 5-phosphate  (cytosol)
   Genes: WP_066186041.1

6. 3-phosphoshikimate 1-carboxyvinyltransferase (PSCVT), EC 2.5.1.19
   Phosphoenolpyruvate + Shikimate 5-phosphate <-> 5-O-(1-Carboxyvinyl)-3-phosphoshikimate + Phosphate  (cytosol)
   Genes: WP_066182706.1

7. Chorismate synthase (CHORS), EC 4.2.3.5
   5-O-(1-Carboxyvinyl)-3-phosphoshikimate -> Chorismate + Phosphate  (cytosol)
   Genes: WP_066185610.1

8. Anthranilate synthase (ANS), EC 4.1.3.27
   Chorismate + L-Glutamine -> Anthranilate + L-Glutamate + H+ + Pyruvate  (cytosol)
   Genes: WP_066182804.1 or WP_066184284.1 or WP_066184925.1 or (WP_066182804.1 and WP_066184925.1)

9. Anthranilate phosphoribosyltransferase (ANPRT), EC 2.4.2.18
   Anthranilate + 5-Phospho-alpha-D-ribose 1-diphosphate -> Diphosphate + N-(5-Phospho-D-ribosyl)anthranilate  (cytosol)
   Genes: WP_066181115.1 or WP_066182804.1 or WP_066184451.1 or WP_066184925.1

10. Phosphoribosylanthranilate isomerase (irreversible) (PRAIi), EC 5.3.1.24
   N-(5-Phospho-D-ribosyl)anthranilate -> 1-(2-Carboxyphenylamino)-1-deoxy-D-ribulose 5-phosphate  (cytosol)
   Genes: WP_066183764.1

11. Indole-3-glycerol-phosphate synthase (IGPS), EC 4.1.1.48
   1-(2-Carboxyphenylamino)-1-deoxy-D-ribulose 5-phosphate + H+ -> C'-(3-Indolyl)-glycerol 3-phosphate + CO2 + H2O  (cytosol)
   Genes: WP_066184284.1

12. Tryptophan synthase (indoleglycerol phosphate) (TRPS1), EC 4.2.1.20
   C'-(3-Indolyl)-glycerol 3-phosphate + L-Serine -> Glyceraldehyde 3-phosphate + H2O + L-Tryptophan  (cytosol)
   Genes: WP_066184708.1 or (WP_066181946.1 and WP_066184708.1) or (WP_066183484.1 and WP_066184708.1)

13. Tryptophanase (L-tryptophan) (TRPAS2), EC 4.1.99.1
   H2O + L-Tryptophan <-> Indole + Ammonium + Pyruvate  (cytosol)
   Genes: WP_066181860.1

14. Tryptophan synthase (indole) (TRPS2), EC 4.2.1.20
   Indole + L-Serine -> H2O + L-Tryptophan  (cytosol)
   Genes: WP_066181946.1 or WP_066183484.1

15. Tryptophan synthase (indoleglycerol phosphate) (TRPS3), EC 4.2.1.20
   C'-(3-Indolyl)-glycerol 3-phosphate -> Glyceraldehyde 3-phosphate + Indole  (cytosol)
   Genes: WP_066184708.1

16. Phenylalanine transaminase (PHETA1), EC 2.6.1.9
   2-Oxoglutarate + L-Phenylalanine <-> L-Glutamate + Phenylpyruvate  (cytosol)
   Genes: WP_066180683.1 or WP_066182347.1 or WP_066182766.1 or WP_066183143.1 or WP_066183570.1

17. Tyrosine transaminase (TYRTA), EC 2.6.1.1, 2.6.1.5, 2.6.1.57
   2-Oxoglutarate + L-Tyrosine <-> 3-(4-Hydroxyphenyl)pyruvate + L-Glutamate  (cytosol)
   Genes: WP_066180683.1 or WP_066182766.1 or WP_066183143.1 or WP_066183570.1

18. Chorismate mutase (CHORM), EC 5.4.99.5
   Chorismate -> Prephenate  (cytosol)
   Genes: WP_066180685.1

19. Prephenate dehydrogenase (PPND), EC 1.3.1.12
   NAD+ + Prephenate -> 3-(4-Hydroxyphenyl)pyruvate + CO2 + NADH  (cytosol)
   Genes: WP_083190944.1

20. Prephenate dehydratase (PPNDH), EC 4.2.1.91
   H+ + Prephenate -> CO2 + H2O + Phenylpyruvate  (cytosol)
   Genes: WP_066180685.1

Genes: WP_066181115.1, WP_066182804.1, WP_066184451.1, WP_066184925.1, WP_066184284.1, WP_066180685.1, WP_066185610.1, WP_066182595.1, WP_066390464.1, WP_066182981.1, WP_066180683.1, WP_066182347.1, WP_066182766.1, WP_066183143.1, WP_066183570.1, WP_083190944.1, WP_066183764.1, WP_066182706.1, WP_066390427.1, WP_066186041.1, WP_066181860.1, WP_066184708.1, WP_066181946.1, WP_066183484.1